Lysine biosynthesis in endosymbiont of unidentified scaly snail isolate Monju

Genome GCF_000801295.1 (Gammaproteobacteria); 8 of 12 orthologous groups present.

- MetL1, Aspartate kinase (COG0527; EC 2.7.2.4): EBS_RS07400 (WP_043108036.1, 408 aa)
- Asd, Aspartate-semialdehyde dehydrogenase (COG0136; EC 1.2.1.11): EBS_RS06395 (WP_043107852.1, 373 aa)
- DapA, 4-hydroxy-tetrahydrodipicolinate synthase (COG0329; EC 4.3.3.7): EBS_RS09520 (WP_043108444.1, 294 aa)
- DapB, 4-hydroxy-tetrahydrodipicolinate reductase (COG0289; EC 1.17.1.8): EBS_RS05600 (WP_043107714.1, 267 aa)
- DapD, Tetrahydrodipicolinate N-succinyltransferase (COG2171; EC 2.3.1.117): EBS_RS03695 (WP_043107390.1, 273 aa)
- DapF, Diaminopimelate epimerase (COG0253; EC 5.1.1.7): EBS_RS00175 (WP_043108986.1, 277 aa)
- LysA, Diaminopimelate decarboxylase (COG0019; EC 4.1.1.20): EBS_RS00165 (WP_043106752.1, 415 aa), EBS_RS05925 (WP_043107762.1, 409 aa)
- LysX, LysW-2-aminoadipate ligase (COG0189; EC 6.3.2.43): EBS_RS09900 (WP_043108510.1, 316 aa)
Not found in this genome: AbgB (COG1473), ARO8 (COG1167), Lys2b (COG3320), Saccharopine reductase (COG1748)
